Organism: Erythrobacter longus. Proteins placed by automatic annotation (unreviewed entries).

Sub-pathway: L-glutamate 5-semialdehyde from L-glutamate
Step 1 of 2: glutamate 5-kinase (EC 2.7.2.11). Genes: proB (EH31_10035, A0A074MAI0)
  L-glutamate + ATP = L-glutamyl 5-phosphate + ADP [RHEA:14877]
Step 2 of 2: glutamate-5-semialdehyde dehydrogenase (EC 1.2.1.41). Genes: proA (EH31_12695, A0A074MCB9)
  L-glutamate 5-semialdehyde + phosphate + NADP(+) = L-glutamyl 5-phosphate + NADPH + H(+) [RHEA:19541]

Sub-pathway: L-proline from L-glutamate 5-semialdehyde
Step 1 of 1: pyrroline-5-carboxylate reductase (EC 1.5.1.2). Genes: proC (EH31_10010, A0A074MCC8)
  L-proline + NAD(+) = (S)-1-pyrroline-5-carboxylate + NADH + 2 H(+) [RHEA:14105]
  L-proline + NADP(+) = (S)-1-pyrroline-5-carboxylate + NADPH + 2 H(+) [RHEA:14109]

Pathway: L-proline biosynthesis (amino-acid biosynthesis) in Erythrobacter longus.
